L-methionine biosynthesis via de novo pathway in Ralstonia insidiosa

Class: Amino-acid biosynthesis. Proteins placed by automatic annotation (unreviewed entries).

Sub-pathway: L-homoserine from L-aspartate
Step 1 of 3: aspartate kinase (EC 2.7.2.4). Genes: A9Y76_09915 (A0A191ZXF6)
  L-aspartate + ATP = 4-phospho-L-aspartate + ADP [RHEA:23776]
Step 2 of 3: aspartate-semialdehyde dehydrogenase (EC 1.2.1.11). Genes: A9Y76_05450 (A0A191ZV19)
  L-aspartate 4-semialdehyde + phosphate + NADP(+) = 4-phospho-L-aspartate + NADPH + H(+) [RHEA:24284]

Sub-pathway: L-methionine from L-homocysteine (MetE route)
Step 1 of 1: 5-methyltetrahydropteroyltriglutamate--homocysteine S-methyltransferase (EC 2.1.1.14). Genes: metE (A9Y76_20170, A0A192A3N4), metE (A9Y76_21735, A0A192A4G3)
  5-methyltetrahydropteroyltri-L-glutamate + L-homocysteine = tetrahydropteroyltri-L-glutamate + L-methionine [RHEA:21196]

Sub-pathway: O-succinyl-L-homoserine from L-homoserine
Step 1 of 1: homoserine O-succinyltransferase (EC 2.3.1.46). Genes: metXS (A9Y76_18345, A0A192A1F2)
  L-homoserine + succinyl-CoA = O-succinyl-L-homoserine + CoA [RHEA:22008]

Not placed at a step:
Other members. Genes: A9Y76_09135 (A0A191ZX01)
